Pathway: Inositol phosphate metabolism - Pyrenophora teres
KEGG pathway pte00562
Organism: Pyrenophora teres (Eukaryotes > Fungi > Ascomycetes > Dothideomycetes)
Derived from the reference map by orthology, which does not show that the pathway is active here.
Class: Metabolism > Carbohydrate metabolism

Inositol phosphate metabolism, PI=> PIP2 => Ins(1,4,5)P3 => Ins(1,3,4,5)P4 (module M00130, partly present):
1) 1-Phosphatidyl-D-myo-inositol => 1-Phosphatidyl-1D-myo-inositol 4-phosphate. ATP + 1-Phosphatidyl-D-myo-inositol <=> ADP + 1-Phosphatidyl-1D-myo-inositol 4-phosphate (R03361, EC 2.7.1.67). Catalysed by phosphatidylinositol 4-kinase A: PTT_17123; phosphatidylinositol 4-kinase type 2: PTT_12048; phosphatidylinositol 4-kinase B: PTT_00461.
2) 1-Phosphatidyl-1D-myo-inositol 4-phosphate => 1-Phosphatidyl-D-myo-inositol 4,5-bisphosphate. ATP + 1-Phosphatidyl-1D-myo-inositol 4-phosphate <=> ADP + 1-Phosphatidyl-D-myo-inositol 4,5-bisphosphate (R03469, EC 2.7.1.68). Catalysed by 1-phosphatidylinositol-4-phosphate 5-kinase: PTT_12883.
3) 1-Phosphatidyl-D-myo-inositol 4,5-bisphosphate => D-myo-Inositol 1,4,5-trisphosphate. 1-Phosphatidyl-D-myo-inositol 4,5-bisphosphate + H2O <=> D-myo-Inositol 1,4,5-trisphosphate + 1,2-Diacyl-sn-glycerol (R03435, EC 3.1.4.11). Catalysed by phosphatidylinositol phospholipase C, delta: PTT_06836, PTT_08861.
4) D-myo-Inositol 1,4,5-trisphosphate => 1D-myo-Inositol 1,3,4,5-tetrakisphosphate. Reaction R03433. No gene is listed for this step.

Further reactions:
  1D-myo-Inositol 3-phosphate => myo-Inositol. 1D-myo-Inositol 3-phosphate + H2O <=> myo-Inositol + Orthophosphate (R01187, EC 3.1.3.25). Catalysed by myo-inositol-1(or 4)-monophosphatase: PTT_10794, PTT_15052, PTT_17952.
  1D-myo-Inositol 1,3,4,6-tetrakisphosphate => 1D-myo-Inositol 1,3,4,5,6-pentakisphosphate. ATP + 1D-myo-Inositol 1,3,4,6-tetrakisphosphate <=> ADP + 1D-myo-Inositol 1,3,4,5,6-pentakisphosphate (R03478, EC 2.7.1.140). Catalysed by inositol-polyphosphate multikinase: PTT_17736.
  1D-myo-Inositol 1,3,4,5,6-pentakisphosphate => Phytic acid. Phytic acid + ADP <=> 1D-myo-Inositol 1,3,4,5,6-pentakisphosphate + ATP (R05202, EC 2.7.1.158). Catalysed by inositol-pentakisphosphate 2-kinase: PTT_20332.
  1-Phosphatidyl-D-myo-inositol => Inositol 1-phosphate. 1-Phosphatidyl-D-myo-inositol + H2O <=> Inositol 1-phosphate + 1,2-Diacyl-sn-glycerol (R03332, EC 3.1.4.11, 4.6.1.13). Catalysed by 1-phosphatidylinositol phosphodiesterase: PTT_15969; phosphatidylinositol phospholipase C, delta: PTT_06836, PTT_08861.
  Inositol 1-phosphate => myo-Inositol. Inositol 1-phosphate + H2O <=> myo-Inositol + Orthophosphate (R01185, EC 3.1.3.25). Catalysed by myo-inositol-1(or 4)-monophosphatase: PTT_10794, PTT_15052, PTT_17952.
  myo-Inositol <=> 2,4,6/3,5-Pentahydroxycyclohexanone. myo-Inositol + NAD+ <=> 2,4,6/3,5-Pentahydroxycyclohexanone + NADH + H+ (R01183, EC 1.1.1.18). Catalysed by myo-inositol 2-dehydrogenase / D-chiro-inositol 1-dehydrogenase: PTT_19222.
  3-Oxopropanoate => Acetyl-CoA. 3-Oxopropanoate + CoA + NAD+ <=> Acetyl-CoA + CO2 + NADH + H+ (R00705, EC 1.2.1.18, 1.2.1.27). Catalysed by malonate-semialdehyde dehydrogenase (acetylating) / methylmalonate-semialdehyde dehydrogenase: PTT_03529.
  3-Oxopropanoate => Acetyl-CoA. 3-Oxopropanoate + CoA + NADP+ <=> Acetyl-CoA + CO2 + NADPH + H+ (R00706, EC 1.2.1.18). Catalysed by malonate-semialdehyde dehydrogenase (acetylating) / methylmalonate-semialdehyde dehydrogenase: PTT_03529.
  Glycerone phosphate => D-Glyceraldehyde 3-phosphate. D-Glyceraldehyde 3-phosphate <=> Glycerone phosphate (R01015, EC 5.3.1.1). Catalysed by triosephosphate isomerase (TIM): PTT_09480, PTT_15400.
  myo-Inositol => D-Glucuronate. myo-Inositol + Oxygen <=> D-Glucuronate + H2O (R01184, EC 1.13.99.1). Catalysed by inositol oxygenase: PTT_19218.
  myo-Inositol => 1-Phosphatidyl-D-myo-inositol. CDP-diacylglycerol + myo-Inositol <=> CMP + 1-Phosphatidyl-D-myo-inositol (R01802, EC 2.7.8.11). Catalysed by CDP-diacylglycerol--inositol 3-phosphatidyltransferase: PTT_07462.
  1-Phosphatidyl-D-myo-inositol => 1-Phosphatidyl-1D-myo-inositol 3-phosphate. ATP + 1-Phosphatidyl-D-myo-inositol <=> ADP + 1-Phosphatidyl-1D-myo-inositol 3-phosphate (R03362, EC 2.7.1.137). Catalysed by phosphatidylinositol 3-kinase: PTT_16627.
  1-Phosphatidyl-D-myo-inositol 4,5-bisphosphate => 1-Phosphatidyl-1D-myo-inositol 4-phosphate. 1-Phosphatidyl-D-myo-inositol 4,5-bisphosphate + H2O <=> 1-Phosphatidyl-1D-myo-inositol 4-phosphate + Orthophosphate (R04404, EC 3.1.3.36). Catalysed by inositol polyphosphate 5-phosphatase INPP5B/F: PTT_13819; synaptojanin: PTT_18151.
  1-Phosphatidyl-1D-myo-inositol 3-phosphate => 1-Phosphatidyl-1D-myo-inositol 3,5-bisphosphate. ATP + 1-Phosphatidyl-1D-myo-inositol 3-phosphate <=> ADP + 1-Phosphatidyl-1D-myo-inositol 3,5-bisphosphate (R05802, EC 2.7.1.150). Catalysed by 1-phosphatidylinositol-3-phosphate 5-kinase: PTT_11698.
  1-Phosphatidyl-1D-myo-inositol 3,5-bisphosphate => 1-Phosphatidyl-1D-myo-inositol 5-phosphate. 1-Phosphatidyl-1D-myo-inositol 3,5-bisphosphate + H2O <=> 1-Phosphatidyl-1D-myo-inositol 5-phosphate + Orthophosphate (R10928, EC 3.1.3.95). Catalysed by myotubularin-related protein 6/7/8: PTT_07513.
  Phosphatidylinositol-3,4,5-trisphosphate => 1-Phosphatidyl-1D-myo-inositol 3,4-bisphosphate. Phosphatidylinositol-3,4,5-trisphosphate + H2O <=> 1-Phosphatidyl-1D-myo-inositol 3,4-bisphosphate + Orthophosphate (R09827, EC 3.1.3.36). Catalysed by inositol polyphosphate 5-phosphatase INPP5B/F: PTT_13819; synaptojanin: PTT_18151.
  1-Phosphatidyl-1D-myo-inositol 3,5-bisphosphate => 1-Phosphatidyl-1D-myo-inositol 3-phosphate. 1-Phosphatidyl-1D-myo-inositol 3,5-bisphosphate + H2O <=> 1-Phosphatidyl-1D-myo-inositol 3-phosphate + Orthophosphate (R12124, EC 3.1.3.-). Catalysed by phosphatidylinositol 3,5-bisphosphate 5-phosphatase: PTT_17694.
  1-Phosphatidyl-1D-myo-inositol 4-phosphate => 1-Phosphatidyl-D-myo-inositol. 1-Phosphatidyl-1D-myo-inositol 4-phosphate + H2O <=> 1-Phosphatidyl-D-myo-inositol + Orthophosphate (R11680, EC 3.1.3.-). Catalysed by phosphatidylinositol 4-phosphatase: PTT_18093.
  myo-Inositol 4-phosphate => myo-Inositol. myo-Inositol 4-phosphate + H2O <=> myo-Inositol + Orthophosphate (R01186, EC 3.1.3.25). Catalysed by myo-inositol-1(or 4)-monophosphatase: PTT_10794, PTT_15052, PTT_17952.
  D-myo-Inositol 1,4,5-trisphosphate => 1D-myo-Inositol 1,4,5,6-tetrakisphosphate. ATP + D-myo-Inositol 1,4,5-trisphosphate <=> ADP + 1D-myo-Inositol 1,4,5,6-tetrakisphosphate (R05800, EC 2.7.1.151). Catalysed by inositol-polyphosphate multikinase: PTT_17736.
  1D-myo-Inositol 1,4,5,6-tetrakisphosphate => 1D-myo-Inositol 1,3,4,5,6-pentakisphosphate. ATP + 1D-myo-Inositol 1,4,5,6-tetrakisphosphate <=> ADP + 1D-myo-Inositol 1,3,4,5,6-pentakisphosphate (R05801, EC 2.7.1.151). Catalysed by inositol-polyphosphate multikinase: PTT_17736.
  Phytic acid => D-myo-Inositol 1,2,4,5,6-pentakisphosphate. Phytic acid + H2O <=> D-myo-Inositol 1,2,4,5,6-pentakisphosphate + Orthophosphate (R03371, EC 3.1.3.8). Catalysed by 3-phytase: PTT_20358.
  Phytic acid => 1-Diphosinositol pentakisphosphate. ATP + Phytic acid <=> ADP + 1-Diphosinositol pentakisphosphate (R05799, EC 2.7.4.24). Catalysed by inositol-hexakisphosphate/diphosphoinositol-pentakisphosphate 1-kinase: PTT_16128.
  1-Diphosinositol pentakisphosphate => 1D-myo-Inositol 1,5-bis(diphosphate) 2,3,4,6-tetrakisphosphate. ATP + 1-Diphosinositol pentakisphosphate <=> ADP + 1D-myo-Inositol 1,5-bis(diphosphate) 2,3,4,6-tetrakisphosphate (R10548, EC 2.7.4.21). Catalysed by inositol-hexakisphosphate 5-kinase: PTT_17158.
  Phytic acid => 5-PP-InsP5. ATP + Phytic acid <=> ADP + 5-PP-InsP5 (R09087, EC 2.7.4.21). Catalysed by inositol-hexakisphosphate 5-kinase: PTT_17158.
  5-PP-InsP5 => 1D-myo-Inositol 1,5-bis(diphosphate) 2,3,4,6-tetrakisphosphate. ATP + 5-PP-InsP5 <=> ADP + 1D-myo-Inositol 1,5-bis(diphosphate) 2,3,4,6-tetrakisphosphate (R08964, EC 2.7.4.24). Catalysed by inositol-hexakisphosphate/diphosphoinositol-pentakisphosphate 1-kinase: PTT_16128.
  D-Glucose 6-phosphate <=> 1D-myo-Inositol 3-phosphate (R07324, EC 5.5.1.4). Catalysed by myo-inositol-1-phosphate synthase: PTT_10671.
  1D-chiro-Inositol <=> 1-Keto-D-chiro-inositol. 1D-chiro-Inositol + NAD+ <=> 1-Keto-D-chiro-inositol + NADH + H+ (R09951, EC 1.1.1.369). Catalysed by myo-inositol 2-dehydrogenase / D-chiro-inositol 1-dehydrogenase: PTT_19222.
